Peptidoglycan biosynthesis in Weizmannia acidilactici

Class: Cell wall biogenesis. Proteins placed by automatic annotation (unreviewed entries).

Member: D-alanine--D-alanine ligase (EC 6.3.2.4). Genes: ddlB (BpJC7_28190, A0A5J4J9M0)
  2 D-alanine + ATP = D-alanyl-D-alanine + ADP + phosphate + H(+) [RHEA:11224]
Member: UDP-N-acetylmuramate dehydrogenase (EC 1.3.1.98). Genes: murB2 (BpJC7_02030, A0A5J4JEM8)
  UDP-N-acetyl-alpha-D-muramate + NADP(+) = UDP-N-acetyl-3-O-(1-carboxyvinyl)-alpha-D-glucosamine + NADPH + H(+) [RHEA:12248]
Member: glutamate racemase (EC 5.1.1.3). Genes: murI (BpJC7_31650, A0A5J4JAQ8)
  L-glutamate = D-glutamate [RHEA:12813]
Member: UDP-N-acetylmuramoyl-L-alanine--D-glutamate ligase (EC 6.3.2.9). Genes: murD (BpJC7_23100, A0A5J4JKW6)
  UDP-N-acetyl-alpha-D-muramoyl-L-alanine + D-glutamate + ATP = UDP-N-acetyl-alpha-D-muramoyl-L-alanyl-D-glutamate + ADP + phosphate + H(+) [RHEA:16429]
Member: UDP-N-acetylglucosamine 1-carboxyvinyltransferase (EC 2.5.1.7). Genes: murAA (BpJC7_07680, A0A5J4JFU8), murA2 (BpJC7_07970, A0A5J4JKM0)
  phosphoenolpyruvate + UDP-N-acetyl-alpha-D-glucosamine = UDP-N-acetyl-3-O-(1-carboxyvinyl)-alpha-D-glucosamine + phosphate [RHEA:18681]
Member: UDP-N-acetylmuramate--L-alanine ligase (EC 6.3.2.8). Genes: murC (BpJC7_07120, A0A5J4JDM3)
  UDP-N-acetyl-alpha-D-muramate + L-alanine + ATP = UDP-N-acetyl-alpha-D-muramoyl-L-alanine + ADP + phosphate + H(+) [RHEA:23372]
Member: UDP-N-acetylmuramoyl-L-alanyl-D-glutamate--2,6-diaminopimelate ligase (EC 6.3.2.13). Genes: murE (BpJC7_23130, A0A5J4JK73)
  UDP-N-acetyl-alpha-D-muramoyl-L-alanyl-D-glutamate + meso-2,6-diaminopimelate + ATP = UDP-N-acetyl-alpha-D-muramoyl-L-alanyl-gamma-D-glutamyl-meso-2,6-diaminopimelate + ADP + phosphate + H(+) [RHEA:23676]
Member: UDP-N-acetylmuramoyl-tripeptide--D-alanyl-D-alanine ligase (EC 6.3.2.10). Genes: murF (BpJC7_28200, A0A5J4JMC3)
  D-alanyl-D-alanine + UDP-N-acetyl-alpha-D-muramoyl-L-alanyl-gamma-D-glutamyl-meso-2,6-diaminopimelate + ATP = UDP-N-acetyl-alpha-D-muramoyl-L-alanyl-gamma-D-glutamyl-meso-2,6-diaminopimeloyl-D-alanyl-D-alanine + ADP + phosphate + H(+) [RHEA:28374]
Member: phospho-N-acetylmuramoyl-pentapeptide-transferase (EC 2.7.8.13). Genes: mraY (BpJC7_23110, A0A5J4JKD4)
  UDP-N-acetyl-alpha-D-muramoyl-L-alanyl-gamma-D-glutamyl-meso-2,6-diaminopimeloyl-D-alanyl-D-alanine + di-trans,octa-cis-undecaprenyl phosphate = di-trans,octa-cis-undecaprenyl diphospho-N-acetyl-alpha-D-muramoyl-L-alanyl-D-glutamyl-meso-2,6-diaminopimeloyl-D-alanyl-D-alanine + UMP [RHEA:28386]
Member: undecaprenyldiphospho-muramoylpentapeptide beta-N-acetylglucosaminyltransferase (EC 2.4.1.227). Genes: murG1 (BpJC7_23080, A0A5J4JJY6)
  di-trans,octa-cis-undecaprenyl diphospho-N-acetyl-alpha-D-muramoyl-L-alanyl-D-glutamyl-meso-2,6-diaminopimeloyl-D-alanyl-D-alanine + UDP-N-acetyl-alpha-D-glucosamine = di-trans,octa-cis-undecaprenyl diphospho-[N-acetyl-alpha-D-glucosaminyl-(1->4)]-N-acetyl-alpha-D-muramoyl-L-alanyl-D-glutamyl-meso-2,6-diaminopimeloyl-D-alanyl-D-alanine + UDP + H(+) [RHEA:31227]
Other members. Genes: pbpC (BpJC7_00650, A0A5J4J141), pbpB (BpJC7_23150, A0A5J4J7Z7), BpJC7_05560 (A0A5J4JBH2), pbpA_1 (BpJC7_08620, A0A5J4JDY3), dacF (BpJC7_05880, A0A5J4JFD5), dacB (BpJC7_06010, A0A5J4JG55), spoVD (BpJC7_23140, A0A5J4JH19), BpJC7_18830 (A0A5J4JJ51), dacA (BpJC7_29930, A0A5J4JM21)
